Methionine Metabolism in Clostridium oryzae DSM 28571
Subsystem of EMBL GEMs Clostridium oryzae DSM 28571, a genome-scale metabolic model of Clostridium oryzae DSM 28571. It holds 21 reactions and 19 genes.
The model file names no subsystems; reactions are grouped by the subsystem or pathway that their identifiers have in BiGG, VMH, KEGG or MetaCyc, so a group may be only a fragment of its pathway.

1. Homoserine O trans acetylase, EC 2.3.1.31
   Acetyl-CoA + L-Homoserine <-> CoA + O Acetyl L homoserine  (cytosol)
   Genes: WP_079427211.1 or WP_079427603.1

2. O acetylhomoserine  thiol  lyase, EC 2.5.1.49
   Hydrogen sulfide + O Acetyl L homoserine -> Acetate + H+ + L-Homocysteine  (cytosol)
   Genes: WP_079426144.1 or WP_079427211.1 or WP_079427598.1

3. Cystathionine beta synthase, EC 4.2.1.22
   L-Homocysteine + L-Serine -> L-Cystathionine + H2O  (cytosol)
   Genes: WP_079423761.1

4. Cystathionine g lyase, EC 4.4.1.1
   L-Cystathionine + H2O -> 2-Oxobutanoate + L-Cysteine + Ammonium  (cytosol)
   Genes: WP_079423762.1

5. Metb1, EC 2.5.1.48
   L-Cysteine + O Acetyl L homoserine -> Acetate + L-Cystathionine + H+  (cytosol)
   Genes: WP_079427598.1

6. Cystathionine b-lyase, EC 4.4.1.8
   L-Cystathionine + H2O -> L-Homocysteine + Ammonium + Pyruvate  (cytosol)
   Genes: WP_079421604.1 or WP_079427598.1 or WP_079427599.1

7. Homocysteine S-methyltransferase, EC 2.1.1.10
   S-Adenosyl-L-methionine + L-Homocysteine -> S-Adenosyl-L-homocysteine + H+ + L-Methionine  (cytosol)
   Genes: WP_079422945.1

8. S-adenosylhomocysteine nucleosidase, EC 3.2.2.9
   S-Adenosyl-L-homocysteine + H2O -> Adenine + S-Ribosyl-L-homocysteine  (cytosol)
   Genes: WP_079427720.1

9. S-ribosylhomocysteine cleavage enzyme, EC 4.4.1.21
   S-Ribosyl-L-homocysteine -> 4,5-dihydroxy-2,3-pentanedione + L-Homocysteine  (cytosol)
   Genes: WP_079427205.1

10. 4,5-dihydroxy-2,3-pentanedione cyclization (spontaneous)
   4,5-dihydroxy-2,3-pentanedione -> (2R,4S)-2-methyl-2,4-dihydroxydihydrofuran-3-one  (cytosol)
   Genes: none (spontaneous)

11. (2R,4S)-2-methyl-2,3,3,4-tetrahydroxytetrahydrofuran synthesis (spontaneous)
   H2O + (2R,4S)-2-methyl-2,4-dihydroxydihydrofuran-3-one -> (2R,4S)-2-methyl-2,3,3,4-tetrahydroxytetrahydrofuran  (cytosol)
   Genes: none (spontaneous)

12. Methionine synthase, EC 2.1.1.13
   5-Methyltetrahydrofolate + L-Homocysteine -> H+ + L-Methionine + 5,6,7,8-Tetrahydrofolate  (cytosol)
   Genes: WP_079425924.1 or WP_079426582.1

13. Methionine adenosyltransferase, EC 2.5.1.6
   ATP + H2O + L-Methionine -> S-Adenosyl-L-methionine + Phosphate + Diphosphate  (cytosol)
   Genes: WP_079421684.1 or WP_079421839.1 or WP_079422640.1

14. Cytosine 5 methyltransferase, EC 2.1.1.37
   S-Adenosyl-L-methionine + Cytosine <-> S-Adenosyl-L-homocysteine + H+ + 5-Methylcytosine  (cytosol)
   Genes: WP_079421686.1

15. Methionine oxidation (spontaneous)
   Hydrogen peroxide + L-Methionine -> H2O + L-Methionine Sulfoxide  (cytosol)
   Genes: none (spontaneous)

16. L-methionine-S-oxide reductase, EC 1.8.4.14
   L-Methionine Sulfoxide + Reduced thioredoxin -> H2O + L-Methionine + Oxidized thioredoxin  (cytosol)
   Genes: WP_079428097.1 or (WP_079424446.1 and WP_079428097.1)

17. METS, EC 2.1.1.13
   5-Methyltetrahydrofolate + L-Homocysteine -> L-Methionine + 5,6,7,8-Tetrahydrofolate  (cytosol)
   Genes: WP_079425924.1 or WP_079426582.1

18. O-succinylhomoserine lyase (L-cysteine), EC 2.5.1.48
   L-Cysteine + O-Succinyl-L-homoserine -> L-Cystathionine + H+ + Succinate  (cytosol)
   Genes: WP_079427598.1

19. Homoserine O-succinyltransferase, EC 2.3.1.46
   L-Homoserine + Succinyl-CoA -> CoA + O-Succinyl-L-homoserine  (cytosol)
   Genes: WP_079427603.1

20. O-succinylhomoserine lyase (H2S), EC 2.5.1.48
   Hydrogen sulfide + O-Succinyl-L-homoserine -> H+ + L-Homocysteine + Succinate  (cytosol)
   Genes: WP_079427211.1 or WP_079427598.1

21. O succinylhomoserine lyase  elimination   reversible, EC 4.2.99.9
   H2O + O-Succinyl-L-homoserine -> 2-Oxobutanoate + H+ + Ammonium + Succinate  (cytosol)
   Genes: WP_079427598.1